miR-299 (seed GGUUUAC)
Canis lupus familiaris, TargetScanHuman 8.0

Members: cfa-miR-299 UGGUUUACCGUCCCACAUACAU

Method: default predictions from seed matches in 3' UTRs; a lower score predicts stronger repression; sites lie in this species' sequence aligned to the human 3' UTR, and genes are matched by the human symbol

Cumulative weighted context++ score -0.4 or lower (12):
C4orf33 CRIPTO DTWD2 ERP44 GLUD2 HBP1 INSM2 LYRM1 MLANA ORMDL1 SIAH1 TRMT61B

Score from -0.4 to -0.2 (55):
- ABCD3 (ATP binding cassette subfamily D member 3)
- CASK (calcium/calmodulin dependent serine protein kinase)
- CNOT3 (CCR4-NOT transcription complex subunit 3)
- CPEB2 (cytoplasmic polyadenylation element binding protein 2)
- DCTN4 (dynactin subunit 4)
- DDHD2 (DDHD domain containing 2)
- DDI2 (DNA damage inducible 1 homolog 2)
- DHX9 (DExH-box helicase 9)
- ELL2 (elongation factor for RNA polymerase II 2)
- ELN (elastin)
- ERBB3 (erb-b2 receptor tyrosine kinase 3)
- FAR1 (fatty acyl-CoA reductase 1)
- GLI3 (GLI family zinc finger 3)
- GOSR1 (golgi SNAP receptor complex member 1)
- H3-3B (H3.3 histone B)
- HSPA2 (heat shock protein family A (Hsp70) member 2)
- IPO13 (importin 13)
- IQGAP2 (IQ motif containing GTPase activating protein 2)
- KDM4B (lysine demethylase 4B)
- LPAR2 (lysophosphatidic acid receptor 2)
- MAFG (MAF bZIP transcription factor G)
- MAP3K8 (mitogen-activated protein kinase kinase kinase 8)
- MAT2A (methionine adenosyltransferase 2A)
- MEF2A (myocyte enhancer factor 2A)
- MPHOSPH8 (M-phase phosphoprotein 8)
- NDC1 (NDC1 transmembrane nucleoporin)
- NPAT (nuclear protein, coactivator of histone transcription)
- NRXN3 (neurexin 3)
- PPIP5K2 (diphosphoinositol pentakisphosphate kinase 2)
- RAD21 (RAD21 cohesin complex component)
- RAP2C (RAP2C, member of RAS oncogene family)
- ROBO1 (roundabout guidance receptor 1)
- S1PR1 (sphingosine-1-phosphate receptor 1)
- SGK1 (serum/glucocorticoid regulated kinase 1)
- SLC11A2 (solute carrier family 11 member 2)
- SLC25A4 (solute carrier family 25 member 4)
- SOX4 (SRY-box transcription factor 4)
- STAM2 (signal transducing adaptor molecule 2)
- STX16 (syntaxin 16)
- SULT4A1 (sulfotransferase family 4A member 1)
- TIPARP (TCDD inducible poly(ADP-ribose) polymerase)
- TMEM231 (transmembrane protein 231)
- TMX3 (thioredoxin related transmembrane protein 3)
- TP53INP2 (tumor protein p53 inducible nuclear protein 2)
- TTLL7 (tubulin tyrosine ligase like 7)
- UBE2J2 (ubiquitin conjugating enzyme E2 J2)
- USP4 (ubiquitin specific peptidase 4)
- UTP25 (UTP25 small subunit processome component)
- VANGL1 (VANGL planar cell polarity protein 1)
- VEZF1 (vascular endothelial zinc finger 1)
- WAC (WW domain containing adaptor with coiled-coil)
- WFDC10A (WAP four-disulfide core domain 10A)
- ZDHHC5 (zDHHC palmitoyltransferase 5)
- ZDHHC9 (zinc finger DHHC-type palmitoyltransferase 9)
- ZFX (zinc finger protein X-linked)

Score weaker than -0.2, or not scored (206):
ABCC1, ABR, ACSBG1, ACTC1, ACTN4, ADGRL2, AFF3, AKAP10, ALG6, ANGPTL3, ARIH1, ATF2, ATP2B2, AZIN1, BACE1, BACE2, BAZ2B, BHLHE41, BRD7, BTG1, BTRC, C10orf128, C11orf30, C1orf35, CALU,
CASC10, CCAR2, CCDC50, CCND2, CCSER2, CECR2, CEP350, CEP63, CHSY1, CLOCK, CLUH, COL23A1, COLEC10, CRTAP, CS, CSGALNACT1, CTA-299D3.8, CTCF, CTIF, DCBLD2, DIAPH2, DLG3, DNAJB4, DRC9, DST,
DYM, EFNA4, ESR1, EXOC7, FAM135B, FBXL2, FBXL3, FGB, FOXD1, FOXP4, FREM2, FST, GABPA, GFRA2, GHR, GOLGA1, GRSF1, GUCA2A, H2AZ2, HCN1, HDAC4, HDAC5, HIC2, HIPK3, HNRNPC,
IKZF2, IL13RA1, IL1RAP, ITGA9, ITIH5, JDP2, KARS1, KCNC2, KDM4A, KDM5A, KDM7A, KLF3, KNSTRN, KPNA1, LHFPL2, LMX1B, LPGAT1, LURAP1L, LYZL4, MAP3K2, MARCHF8, MARCKS, MED28, MEGF6, MFN1,
MIER1, MLLT1, MRPS18A, MTDH, MTMR9, MUC16, MYOCD, NAV3, NDUFB9, NR2C2, NR2F2, NSD1, NUDT9, NUFIP2, OSER1, PAX8, PBX2, PCSK2, PERP, PGAP3, PHIP, PI15, PI4KB, PLXNC1, POFUT4,
POLDIP2, PPM1F, PPP1CB, PPP2R5A, PRKAR2A, PROX1, PSD3, PTCHD3, PTCHD4, PTGIS, PTPRF, PUM2, PURB, QTMAN, RALBP1, RAP1A, RASSF8, RBPJ, RER1, RFX5, RIMKLA, ROCK1, RORB, RP11-766F14.2, RRAGC,
RSBN1, SCLT1, SDK1, SEMA3A, SEZ6L2, SH3BGRL2, SH3BP4, SHISA9, SIK2, SLC30A1, SLC38A9, SMARCA5, SMG6, SMIM7, SMURF2, SNX12, SNX2, SNX24, SNX6, SOCS5, SP1, SP2, SRR, SRSF7, TBL1XR1,
TCEAL8, TCERG1, TEAD1, TENT5C, TIAL1, TIMM9, TNFAIP8, TNIK, TNN, TNPO1, TOR1AIP1, TRAF3, TRAM2, TRIM13, TRIM71, TSPAN2, TTYH2, TXLNA, UBE2D2, UBE2G1, ULK2, UQCC1, USP54, VAMP4, VCP,
VLDLR, WNK3, ZBTB10, ZBTB39, ZNF106, ZNF281
